# Vancomycin resistance - Heyndrickxia coagulans 2-6
KEGG pathway bck01502
Organism: Heyndrickxia coagulans 2-6 (Prokaryotes > Bacteria > Bacilli > Heyndrickxia)
The steps and any description are KEGG's general ones. This genome's genes are matched to them by orthology.
Class: Human Diseases > Drug resistance: antimicrobial

Vancomycin (VCM) is a glycopeptide antibiotic agent that inhibits the synthesis of peptidolgycan in the production of bacterial cell walls. It is active in most Gram-positive bacteria and acts by binding to the D-Ala-D-Ala C-terminus of pentapeptide, thus blocking the addition of subunits to the peptidoglycan backbone. The resistance to VCM was first described among enterococci in the late 1980s in Europe. Subsequently, vancomycin-resistant enteococci (VRE) have been observed in many countries. The genes encoding resistance are carried on plasmids that can tranfer themselves from cell to cell and on tranponsons that can jump from plamids to the chromosome. Up to now, at least six resistance operon types are characterized, namely VanA, VanB, VanC, VanD, VanE and VanG. The VanA and VanB operons are detected on plasmids or in the chromosome, whereas the rest are found in the chromosome. In addition, Streptomyces, which is non-pathogenic, non-glycopeptide-producing actinomycete, also shows high-level resistance to VCM. In Streptomyces, novel genes (vanK and vanJ) are characterized with no counterparts found in the resistance clusters of pathogenic bacteria. The expression of vancomycin resistance pathway is induced by the VanS-VanR two component system, and D-Ala-D-Lac or D-Ala-D-Ser dipsipeptides are formed in place of D-Ala-D-Ala dipeptide. Thus, VCM cannot bind to pentadepsipeptide[D-Lac] or pentadepsipeptide[D-Ser]. The D-Ala-D-Lac variation shows high levels of resistance to VCM, especially in VanA type, wheras the D-Ala-D-Ser variation shows low levels of resistance. The modified pepidoglycan can interact with cross-linking enzymes (PBPs), thus cell wall is successfully formed.

[Genes]
* BCO26_2770: D-alanine/D-alanine ligase [K01921; EC 6.3.2.4]
* BCO26_2751: alanine racemase [K01775; EC 5.1.1.1]
* murF (BCO26_2769): UDP-N-acetylmuramoylalanyl-D-glutamyl-2,6-diaminopimelate/D-alanyl-D-alanyl ligase [K01929; EC 6.3.2.10]
* mraY (BCO26_1017): phospho-N-acetylmuramoyl-pentapeptide-transferase [K01000; EC 2.7.8.13]
* murG (BCO26_1020): UDP-N-acetylglucosamine--N-acetylmuramyl-(pentapeptide) pyrophosphoryl-undecaprenol N-acetylglucosamine transferase [K02563; EC 2.4.1.227]
* yodJ (BCO26_1257): peptidase M15B and M15C DD-carboxypeptidase VanY/endolysin [K07260; EC 3.4.17.14]
